RNA polymerase - Sulfurihydrogenibium azorense
KEGG pathway saf03020
Organism: Sulfurihydrogenibium azorense (Prokaryotes > Bacteria > Aquificota > Sulfurihydrogenibium)
The steps and any description are KEGG's general ones. This genome's genes are matched to them by orthology.
Class: Genetic Information Processing > Transcription

[Genes]
  rpoB (SULAZ_1763): DNA-directed RNA polymerase, beta subunit [K03043; EC 2.7.7.6]
  rpoC (SULAZ_1762): DNA-directed RNA polymerase, beta' subunit [K03046; EC 2.7.7.6]
  rpoA (SULAZ_1725): DNA-directed RNA polymerase, alpha subunit [K03040; EC 2.7.7.6]
  rpoZ (SULAZ_0275): DNA-directed RNA polymerase, omega subunit [K03060; EC 2.7.7.6]
